Organism: Ancylomarina subtilis. Proteins placed by automatic annotation (unreviewed entries).

Sub-pathway: S-methyl-5-thio-alpha-D-ribose 1-phosphate from S-methyl-5'-thioadenosine (hydrolase route)
Step 1 of 2: adenosylhomocysteine nucleosidase (EC 3.2.2.9); methylthioadenosine nucleosidase (EC 3.2.2.16). Genes: mtnN (EV201_0202, A0A4Q7VHL7)
  S-methyl-5'-thioadenosine + H2O = 5-(methylsulfanyl)-D-ribose + adenine [RHEA:13617]
  S-adenosyl-L-homocysteine + H2O = S-(5-deoxy-D-ribos-5-yl)-L-homocysteine + adenine [RHEA:17805]
  5'-deoxyadenosine + H2O = 5-deoxy-D-ribose + adenine [RHEA:29859]

Pathway: L-methionine biosynthesis via salvage pathway (amino-acid biosynthesis) in Ancylomarina subtilis.
